Fluorobenzoate degradation in Nematostella vectensis
Subsystem of Path2Models BMID000000140638, a genome-scale metabolic model of Nematostella vectensis. It holds 1 reaction and 1 gene.
The model assigns no subsystems; reactions are grouped by the KEGG pathway of their KEGG reaction, so a group may be only a fragment of its pathway. Arrows are two-way because the pipeline did not curate directions.

1. 4-fluoromuconolactone lactonohydrolase, EC 3.1.1.45
   H2O + 4-Fluoromuconolactone <-> 2 H(+) + maleylacetate + fluoride  (intracellular)
   Genes: NEMVE_v1g164392
   KEGG R08121